DTDP-L-rhamnose biosynthesis in Rickettsia australis str. Cutlack

Class: Carbohydrate biosynthesis. Proteins placed by automatic annotation (unreviewed entries).

Member: dTDP-4-dehydrorhamnose reductase (EC 1.1.1.133). Genes: MC5_05590 (H8K7Z6)
  dTDP-beta-L-rhamnose + NADP(+) = dTDP-4-dehydro-beta-L-rhamnose + NADPH + H(+) [RHEA:21796]
